Organism: Salarchaeum japonicum JCM 16327, genome GCF_020614395.1 (Euryarchaeota); 2 of 8 orthologous groups of one pathway present.

- CysH, Phosphoadenylyl sulfate (PAPS) reductase (COG0175; EC 1.8.4.8): LI334_RS03055 (WP_227261703.1, 493 aa)
- CysK, Cysteine synthase (COG0031; EC 2.5.1.47): LI334_RS04725 (WP_227262021.1, 318 aa), LI334_RS05170 (WP_227262107.1, 326 aa), LI334_RS10905 (WP_227260856.1, 326 aa)
Not found in this genome: CysN (COG2895), MET3 (COG2046), CysC (COG0529), CysJ (COG0369), CysI (COG0155), CysE (COG1045)

Pathway or system: Cysteine biosynthesis.
